Luc7l2
Organism: Rattus norvegicus (translated from human by orthology)
Evidence: text mining, prediction, high-throughput screens or automatic expansion of pathway diagrams; not curated as such by hand
Identifier: A0A8J8XLZ3

Text-mined or predicted regulation:
- Transcription factors without a cited paper, each regulates transcription of Luc7l2: A0A8I5ZJF5, A0A8I5ZPH2, A0A8I6AE94, A6HRJ3, A6IQQ6, A6JIQ4, A6JL60, Adnp, Brf2, Creb1, Creb3l1, Foxk2, Hbp1, Klf5, Mxi1, Myc, Nfatc1, Nfya, Nfyb, Setdb1, Six5, Sox9, Sp2, Sp4, Stat5b [ReMap, DoRothEA confidence D]; A0A8I5ZMQ8, Fos, Zfp263 [PAZAR, DoRothEA confidence D]; A6HJD2, Bdp1, E2f4, Ep300, Gtf2b, Polr3a, Taf1 [ENCODE-proximal]; A6JMJ5 [ENCODE-proximal, ReMap, DoRothEA confidence D]; A6KCI3 [JASPAR, ReMap, DoRothEA confidence C]; Ets1 [ENCODE-proximal, PAZAR, DoRothEA confidence D]; Nrf1 [ENCODE-proximal, JASPAR, ReMap, DoRothEA confidence C]; Tbp [ARACNe-GTEx, ENCODE-proximal, ReMap, DoRothEA confidence C]